Toll Like Receptor TLR6:TLR2 Cascade

Organism: Plasmodium falciparum
Source: Reactome R-PFA-168188; GO: toll-like receptor TLR6:TLR2 signaling pathway (GO:0038124)

Inferred computationally, by protein orthology, from the curated human pathway; names of forms and residue numbers follow that pathway's proteins.

Evidence (PubMed): 14977973

Part of: Toll Like Receptor 2 (TLR2) Cascade
Child pathways:
- MyD88:MAL(TIRAP) cascade initiated on plasma membrane

Participating genes (sub-pathways included) (9): CDPK1, CDPK2, CDPK3, CDPK4, PF3D7_0926000, PF3D7_1104900, PF3D7_1352600, Q7KQK7, Q8IID5